Organism: Desulfosporosinus acididurans. Proteins placed by automatic annotation (unreviewed entries).

Sub-pathway: acetyl-CoA from acetate
Step 1 of 2: acetate kinase (EC 2.7.2.1). Genes: ackA (DEAC_c33120, A0A0J1FNX9)
  acetate + ATP = acetyl phosphate + ADP [RHEA:11352]

Pathway: acetyl-CoA biosynthesis (metabolic intermediate biosynthesis) in Desulfosporosinus acididurans.
